Chloroalkane and chloroalkene degradation in Schaalia turicensis
Subsystem of 131111.13 (emmamglass/PATHGENN), a genome-scale metabolic model of Schaalia turicensis. It holds 5 reactions and 3 genes.
The model file names no subsystems; reactions are grouped by the subsystem or pathway that their identifiers have in BiGG, VMH, KEGG or MetaCyc, so a group may be only a fragment of its pathway.
Gene identifiers with a prefix, such as eca:ECA2956, appear to be sequence matches in KEGG and can belong to other species.

reaction | equation | compartment | EC | gene rule | PMID
rxn06926_c: Reduced Ferredoxin:Acetylene Oxidoreductase (Atp-Hydrolysing) | Ethyne + H2O + ATP + H+ + Reducedferredoxin ⇌ Ethylene + ADP + Phosphate + Oxidizedferredoxin | cytosol | 1.18.6.1 | eca:ECA2956 | -
rxn03669_c: cis-1,3-Dichloropropene chlorohydrolase | cis-1,3-Dichloropropene + H2O ⇌ cis-3-Chloro-2-propene-1-ol + H+ + Cl- | cytosol | 3.8.1.5 | dia:Dtpsy_1592 | -
rxn03596_c: 1,2-Dichloroethane halidohydrolase | Dutch liquid + H2O ⇌ 2-Chloroethanol + H+ + Cl- | cytosol | 3.8.1.5 | dia:Dtpsy_1592 | -
rxn03668_c: trans-1,3-Dichloropropene chlorohydrolase | trans-1,3-Dichloropropene + H2O ⇌ trans-3-Chloro-2-propene-1-ol + H+ + Cl- | cytosol | 3.8.1.5 | dia:Dtpsy_1592 | -
rxn14089_c: cis-3-Chloro-2-propene-1-ol:NAD+ oxidoreductase | NAD + cis-3-Chloro-2-propene-1-ol ⇌ cis-3-Chloroallyl aldehyde + NADH + H+ | cytosol | 1.1.1.1 | mdx:BTO20_12475 | -